A KEGG organism pathway
Organism: Thalassobellus suaedae (Prokaryotes > Bacteria > Bacteroidota > Thalassobellus)
The steps and any description are KEGG's general ones. This genome's genes are matched to them by orthology.
Only part of this genome's gene assignments is listed here.

[Reaction sequence 1]
1) D-Galactose <=> alpha-D-Galactose (R10619, EC 5.1.3.3). Catalysed by aldose 1-epimerase: RHP49_07605, RHP49_13650.
2) alpha-D-Galactose => alpha-D-Galactose 1-phosphate. ATP + alpha-D-Galactose <=> ADP + alpha-D-Galactose 1-phosphate (R01092, EC 2.7.1.6). Catalysed by galactokinase: galK (RHP49_00295).
3) alpha-D-Galactose 1-phosphate + UDP-glucose <=> UDP-alpha-D-galactose + D-Glucose 1-phosphate. UDP-glucose + alpha-D-Galactose 1-phosphate <=> D-Glucose 1-phosphate + UDP-alpha-D-galactose (R00955, EC 2.7.7.12). Catalysed by UDPglucose--hexose-1-phosphate uridylyltransferase: RHP49_00300.
4) UDP-alpha-D-galactose <=> UDP-glucose. UDP-glucose <=> UDP-alpha-D-galactose (R00291, EC 5.1.3.2). Catalysed by UDP-glucose 4-epimerase: galE (RHP49_09140).

[Further reactions]
  D-Tagatose 6-phosphate <=> D-Tagatose 1,6-bisphosphate. D-Tagatose 6-phosphate + ATP <=> D-Tagatose 1,6-bisphosphate + ADP (R03236, EC 2.7.1.11). Catalysed by 6-phosphofructokinase 1: pfkA (RHP49_14430).
  D-Tagatose 6-phosphate <=> D-Tagatose 1,6-bisphosphate. CTP + D-Tagatose 6-phosphate <=> CDP + D-Tagatose 1,6-bisphosphate (R03237, EC 2.7.1.11). Catalysed by 6-phosphofructokinase 1: pfkA.
  D-Tagatose 6-phosphate <=> D-Tagatose 1,6-bisphosphate. UTP + D-Tagatose 6-phosphate <=> UDP + D-Tagatose 1,6-bisphosphate (R03238, EC 2.7.1.11). Catalysed by 6-phosphofructokinase 1: pfkA.
  D-Tagatose 6-phosphate <=> D-Tagatose 1,6-bisphosphate. ITP + D-Tagatose 6-phosphate <=> IDP + D-Tagatose 1,6-bisphosphate (R03239, EC 2.7.1.11). Catalysed by 6-phosphofructokinase 1: pfkA.
  D-Galactose <=> D-Tagatose (R13545, EC 5.3.1.4). Catalysed by L-arabinose isomerase: araA (RHP49_04470).
  Lactose => alpha-D-Glucose + D-Galactose. Lactose + H2O <=> alpha-D-Glucose + D-Galactose (R01678, EC 3.2.1.23). Catalysed by beta-galactosidase: RHP49_01600, RHP49_01610, RHP49_02095, RHP49_07600, RHP49_09095, RHP49_09545, RHP49_11120, RHP49_11245, RHP49_13390, RHP49_13540, RHP49_13690, RHP49_13820, RHP49_17240.
  Galactan => D-Galactose. Galactan + H2O <=> D-Galactose + Galactan (R01105, EC 3.2.1.23). Catalysed by beta-galactosidase: RHP49_01600, RHP49_01610, RHP49_02095, RHP49_07600, RHP49_09095, RHP49_09545, RHP49_11120, RHP49_11245, RHP49_13390, RHP49_13540, RHP49_13690, RHP49_13820, RHP49_17240; beta-galactosidase: RHP49_11405.
  alpha-D-Galactosyl-(1->3)-1D-myo-inositol <=> D-Galactose + myo-Inositol. alpha-D-Galactosyl-(1->3)-1D-myo-inositol + H2O <=> myo-Inositol + D-Galactose (R01194, EC 3.2.1.22). Catalysed by alpha-galactosidase: RHP49_10490.
  Raffinose => Sucrose. Raffinose + H2O <=> D-Galactose + Sucrose (R01103, EC 3.2.1.22). Catalysed by alpha-galactosidase: RHP49_10490.
  Sucrose => D-Glucose + D-Fructose. Sucrose + H2O <=> D-Fructose + D-Glucose (R00801, EC 3.2.1.20). Catalysed by alpha-glucosidase: RHP49_00215, RHP49_07330, RHP49_11390, RHP49_13260, RHP49_13450.
  Melibiose => D-Galactose + D-Glucose. Melibiose + H2O <=> D-Galactose + D-Glucose (R01101, EC 3.2.1.22). Catalysed by alpha-galactosidase: RHP49_10490.
  Stachyose => D-Galactose + Raffinose. Stachyose + H2O <=> Raffinose + D-Galactose (R03634, EC 3.2.1.22). Catalysed by alpha-galactosidase: RHP49_10490.
  D-Gal alpha 1->6D-Gal alpha 1->6D-Glucose => Melibiose + D-Galactose. D-Gal alpha 1->6D-Gal alpha 1->6D-Glucose + H2O <=> D-Galactose + Melibiose (R05549, EC 3.2.1.22). Catalysed by alpha-galactosidase: RHP49_10490.
  D-Glucose 1-phosphate <=> alpha-D-Glucose 6-phosphate (R00959, EC 5.4.2.2). Catalysed by phosphoglucomutase: RHP49_02875.
  3-beta-D-Galactosyl-sn-glycerol <=> Glycerol + D-Galactose. 3-beta-D-Galactosyl-sn-glycerol + H2O <=> D-Galactose + Glycerol (R01104, EC 3.2.1.22). Catalysed by alpha-galactosidase: RHP49_10490.
  Epimelibiose <=> D-Mannose + D-Galactose. Epimelibiose + H2O <=> D-Mannose + D-Galactose (R01329, EC 3.2.1.22). Catalysed by alpha-galactosidase: RHP49_10490.
  Melibiitol <=> D-Sorbitol + D-Galactose. Melibiitol + H2O <=> D-Sorbitol + D-Galactose (R02926, EC 3.2.1.22). Catalysed by alpha-galactosidase: RHP49_10490.

The pathway described above: Galactose metabolism - Thalassobellus suaedae
KEGG pathway tsx00052
Class: Metabolism > Carbohydrate metabolism

[Modules complete in this genome]
  Galactose degradation, Leloir pathway, galactose => alpha-D-glucose-1P (M00632)
  UDP-Gal biosynthesis, Gal => UDP-Gal (M00554)
